Organism: Peltaster fructicola. Proteins placed by automatic annotation (unreviewed entries).

Other members. Genes: AMS68_006946 (A0A6H0Y3K3)

Pathway: L-alanine degradation via transaminase pathway (amino-acid degradation) in Peltaster fructicola.
